A KEGG organism pathway
Organism: Ruminococcus torques (Prokaryotes > Bacteria > Clostridia > Mediterraneibacter)
Genes are placed on KEGG's reference pathway by orthology. The organism may not use every step.

[Reaction sequence 1]
1) alpha-D-Glucose => alpha-D-Glucose 6-phosphate. ATP + alpha-D-Glucose <=> ADP + alpha-D-Glucose 6-phosphate (R01786, EC 2.7.1.2). Catalysed by glucokinase: RTO_25380.
2) alpha-D-Glucose 6-phosphate <=> D-Fructose 6-phosphate (R13199, EC 5.3.1.9). Catalysed by glucose-6-phosphate isomerase: RTO_18990.
3) D-Fructose 6-phosphate => D-Fructose 1,6-bisphosphate. ATP + D-Fructose 6-phosphate <=> ADP + D-Fructose 1,6-bisphosphate (R00756, EC 2.7.1.11). Catalysed by 6-phosphofructokinase 1: RTO_23100; ATP-dependent phosphofructokinase / diphosphate-dependent phosphofructokinase: RTO_02210, RTO_06820.
4) D-Fructose 1,6-bisphosphate <=> Glycerone phosphate + D-Glyceraldehyde 3-phosphate (R01068, EC 4.1.2.13). Catalysed by fructose-bisphosphate aldolase, class II: RTO_14410, RTO_23240.
5) Glycerone phosphate <=> D-Glyceraldehyde 3-phosphate. D-Glyceraldehyde 3-phosphate <=> Glycerone phosphate (R01015, EC 5.3.1.1). Catalysed by triosephosphate isomerase (TIM): RTO_17460.
6) D-Glyceraldehyde 3-phosphate <=> 3-Phospho-D-glyceroyl phosphate. D-Glyceraldehyde 3-phosphate + Orthophosphate + NAD+ <=> 3-Phospho-D-glyceroyl phosphate + NADH + H+ (R01061, EC 1.2.1.12). Catalysed by glyceraldehyde 3-phosphate dehydrogenase (phosphorylating): RTO_17440.
7) 3-Phospho-D-glyceroyl phosphate <=> 3-Phospho-D-glycerate. ATP + 3-Phospho-D-glycerate <=> ADP + 3-Phospho-D-glyceroyl phosphate (R01512, EC 2.7.2.3). Catalysed by phosphoglycerate kinase: RTO_17450.
8) 3-Phospho-D-glycerate <=> 2-Phospho-D-glycerate. 2-Phospho-D-glycerate <=> 3-Phospho-D-glycerate (R01518, EC 5.4.2.12). Catalysed by 2,3-bisphosphoglycerate-independent phosphoglycerate mutase: RTO_17480.
9) 2-Phospho-D-glycerate <=> Phosphoenolpyruvate. 2-Phospho-D-glycerate <=> Phosphoenolpyruvate + H2O (R00658, EC 4.2.1.11). Catalysed by enolase 1/2/3: RTO_26870.
10) Phosphoenolpyruvate => Pyruvate. ATP + Pyruvate <=> ADP + Phosphoenolpyruvate (R00200, EC 2.7.1.40). Catalysed by pyruvate kinase: RTO_17540.

[Reaction sequence 2]
1) Oxaloacetate => Phosphoenolpyruvate. ATP + Oxaloacetate <=> ADP + Phosphoenolpyruvate + CO2 (R00341, EC 4.1.1.49). Catalysed by phosphoenolpyruvate carboxykinase (ATP): RTO_04020.
2) Phosphoenolpyruvate <=> 2-Phospho-D-glycerate. Reaction R00658 (RTO_26870), as in step 9 of reaction sequence 1.
3) 2-Phospho-D-glycerate <=> 3-Phospho-D-glycerate. Reaction R01518 (RTO_17480), as in step 8 of reaction sequence 1.
4) 3-Phospho-D-glycerate <=> 3-Phospho-D-glyceroyl phosphate. Reaction R01512 (RTO_17450), as in step 7 of reaction sequence 1.
5) 3-Phospho-D-glyceroyl phosphate <=> D-Glyceraldehyde 3-phosphate. Reaction R01061 (RTO_17440), as in step 6 of reaction sequence 1.
6) D-Glyceraldehyde 3-phosphate <=> Glycerone phosphate. Reaction R01015 (RTO_17460), as in step 5 of reaction sequence 1.
7) Glycerone phosphate + D-Glyceraldehyde 3-phosphate <=> D-Fructose 1,6-bisphosphate. Reaction R01068 (RTO_14410, RTO_23240), as in step 4 of reaction sequence 1.
8) D-Fructose 1,6-bisphosphate => D-Fructose 6-phosphate. D-Fructose 1,6-bisphosphate + H2O <=> D-Fructose 6-phosphate + Orthophosphate (R00762, EC 3.1.3.11). Catalysed by fructose-1,6-bisphosphatase III: RTO_25570.

[Further reactions]
Pyruvate <=> Acetyl-CoA. 2 Reduced ferredoxin + Acetyl-CoA + CO2 + 2 H+ <=> 2 Oxidized ferredoxin + Pyruvate + CoA (R01196, EC 1.2.7.1). Catalysed by pyruvate-ferredoxin/flavodoxin oxidoreductase: RTO_10590.
alpha-D-Glucose <=> beta-D-Glucose (R01602, EC 5.1.3.3). Catalysed by aldose 1-epimerase: RTO_26970.
beta-D-Glucose => beta-D-Glucose 6-phosphate. ATP + beta-D-Glucose <=> ADP + beta-D-Glucose 6-phosphate (R01600, EC 2.7.1.2). Catalysed by glucokinase: RTO_25380.
alpha-D-Glucose 6-phosphate <=> beta-D-Glucose 6-phosphate (R02739, EC 5.3.1.9). Catalysed by glucose-6-phosphate isomerase: RTO_18990.
alpha-D-Glucose 6-phosphate <=> beta-D-Fructose 6-phosphate (R02740, EC 5.3.1.9). Catalysed by glucose-6-phosphate isomerase: RTO_18990.
D-Fructose 6-phosphate <=> D-Fructose 1,6-bisphosphate. Diphosphate + D-Fructose 6-phosphate <=> Orthophosphate + D-Fructose 1,6-bisphosphate (R00764, EC 2.7.1.90). Catalysed by ATP-dependent phosphofructokinase / diphosphate-dependent phosphofructokinase: RTO_02210, RTO_06820.
Pyruvate <=> Phosphoenolpyruvate. ATP + Pyruvate + Orthophosphate <=> AMP + Phosphoenolpyruvate + Diphosphate (R00206, EC 2.7.9.1). Catalysed by pyruvate, orthophosphate dikinase: RTO_08070.
Acetyl-CoA => Acetate. ATP + Acetate + CoA <=> ADP + Acetyl-CoA + Orthophosphate (R00229, EC 6.2.1.13). Catalysed by acetate---CoA ligase (ADP-forming) subunit alpha: RTO_07190.
(S)-Lactate <=> Pyruvate. (S)-Lactate + NAD+ <=> Pyruvate + NADH + H+ (R00703, EC 1.1.1.27). Catalysed by L-lactate dehydrogenase: RTO_28190.
Ethanol <=> Acetaldehyde. Ethanol + NADP+ <=> Acetaldehyde + NADPH + H+ (R00746, EC 1.1.1.2). Catalysed by alcohol dehydrogenase (NADP+): RTO_08790.
Ethanol <=> Acetaldehyde. Ethanol + NAD+ <=> Acetaldehyde + NADH + H+ (R00754, EC 1.1.1.1). Catalysed by acetaldehyde dehydrogenase / alcohol dehydrogenase: RTO_09610.
D-Glucose 1-phosphate <=> alpha-D-Glucose 6-phosphate (R00959, EC 5.4.2.2). Catalysed by phosphoglucomutase: RTO_29940.
D-Glucose => alpha-D-Glucose 6-phosphate. Protein N(pi)-phospho-L-histidine + D-Glucose <=> Protein histidine + alpha-D-Glucose 6-phosphate (R02738, EC 2.7.1.199). Catalysed by sugar PTS system EIIA component: RTO_00250, RTO_30100; glucose PTS system EIICBA or EIICB component: RTO_07670.
Salicin => Salicin 6-phosphate. Protein N(pi)-phospho-L-histidine + Salicin <=> Protein histidine + Salicin 6-phosphate (R04394, EC 2.7.1.-). Catalysed by sugar PTS system EIIA component: RTO_00250, RTO_30100.
Salicin 6-phosphate => beta-D-Glucose 6-phosphate. Salicin 6-phosphate + H2O <=> Salicyl alcohol + beta-D-Glucose 6-phosphate (R05134, EC 3.2.1.86). Catalysed by 6-phospho-beta-glucosidase: RTO_30010.
Arbutin => Arbutin 6-phosphate. Protein N(pi)-phospho-L-histidine + Arbutin <=> Protein histidine + Arbutin 6-phosphate (R05132, EC 2.7.1.-). Catalysed by sugar PTS system EIIA component: RTO_00250, RTO_30100.
Arbutin 6-phosphate => beta-D-Glucose 6-phosphate. Arbutin 6-phosphate + H2O <=> Hydroquinone + beta-D-Glucose 6-phosphate (R05133, EC 3.2.1.86). Catalysed by 6-phospho-beta-glucosidase: RTO_30010.

Name of this pathway: Glycolysis / Gluconeogenesis - Ruminococcus torques
KEGG pathway rto00010
Class: Metabolism > Carbohydrate metabolism

[Modules complete in this genome]
Glycolysis, core module involving three-carbon compounds (M00002)
Gluconeogenesis, oxaloacetate => fructose-6P (M00003)
Glycolysis (Embden-Meyerhof pathway), glucose => pyruvate (M00001)
Pyruvate oxidation, pyruvate => acetyl-CoA (M00307)
